Guanine degradation in Pseudomonas wadenswilerensis

Class: Purine metabolism. Proteins placed by automatic annotation (unreviewed entries).

Sub-pathway: xanthine from guanine
Step 1 of 1: guanine deaminase (EC 3.5.4.3). Genes: guaD (CCOS864_03891, A0A380T499)
  guanine + H2O + H(+) = xanthine + NH4(+) [RHEA:14665]
